Propanoate metabolism - Chlamydia trachomatis A2497
KEGG pathway cra00640
Organism: Chlamydia trachomatis A2497 (Prokaryotes > Bacteria > Chlamydiota > Chlamydia)
Genes are placed on KEGG's reference pathway by orthology. The organism may not use every step.
Class: Metabolism > Carbohydrate metabolism

Reactions:
  Thiamin diphosphate + 2-Oxobutanoate => 2-(alpha-Hydroxypropyl)thiamine diphosphate. 2-Oxobutanoate + Thiamin diphosphate <=> 2-(alpha-Hydroxypropyl)thiamine diphosphate + CO2 (R10996, EC 1.2.4.4). Catalysed by 2-oxoisovalerate dehydrogenase E1 component: CTO_0369.
  2-(alpha-Hydroxypropyl)thiamine diphosphate + Enzyme N6-(lipoyl)lysine <=> Enzyme N6-(S-propyldihydrolipoyl)lysine + Thiamin diphosphate (R10997, EC 1.2.4.4). Catalysed by 2-oxoisovalerate dehydrogenase E1 component: CTO_0369.
  Enzyme N6-(dihydrolipoyl)lysine => Enzyme N6-(lipoyl)lysine. Enzyme N6-(dihydrolipoyl)lysine + NAD+ <=> Enzyme N6-(lipoyl)lysine + NADH + H+ (R07618, EC 1.8.1.4). Catalysed by dihydrolipoyl dehydrogenase: CTO_0607.
  Acetyl-CoA => Malonyl-CoA. ATP + Acetyl-CoA + HCO3- <=> ADP + Orthophosphate + Malonyl-CoA (R00742, EC 6.4.1.2). Catalysed by acetyl-CoA carboxylase, biotin carboxylase subunit: CTO_0131; acetyl-CoA carboxylase carboxyl transferase subunit alpha: CTO_0287; acetyl-CoA carboxylase carboxyl transferase subunit beta: CTO_0315; acetyl-CoA carboxylase biotin carboxyl carrier protein: CTO_0130.
  Succinate <=> Succinyl-CoA. ATP + Succinate + CoA <=> ADP + Orthophosphate + Succinyl-CoA (R00405, EC 6.2.1.5). Catalysed by succinyl-CoA synthetase alpha subunit: CTO_0896; succinyl-CoA synthetase beta subunit: CTO_0895.
